(S)-3-hydroxy-3-methylglutaryl-CoA degradation in Gossypium klotzschianum

Class: Metabolic intermediate metabolism. Proteins placed by automatic annotation (unreviewed entries).

Sub-pathway: acetoacetate from (S)-3-hydroxy-3-methylglutaryl-CoA
Step 1 of 1: hydroxymethylglutaryl-CoA lyase (EC 4.1.3.4). Genes: Goklo_022888 (A0A7J8TP18), Goklo_021720 (A0A7J8UX24)
  (3S)-3-hydroxy-3-methylglutaryl-CoA = acetoacetate + acetyl-CoA [RHEA:24404]
